Arginine and proline metabolism in Bradyrhizobium elkanii USDA 76
Subsystem of AGORA2 Bradyrhizobium elkanii USDA 76, a genome-scale metabolic model of Bradyrhizobium elkanii USDA 76, version 2.01. It holds 32 reactions and 51 genes.

1. 1-Pyrroline-4-hydroxy-2-carboxylate aminohydrolase (decyclizing) (1P4H2CBXLAH), EC 3.5.4.22
   1-Pyrroline-4-hydroxy-2-carboxylate + H2O + H+ ⇌ 2,5-Dioxopentanoate + Ammonium  (cytosol)
   Genes: g.32186.CDS.6116
   MetaNetX MNXR93752

2. 5-deoxyadenosine nuclosidase (5DOAN)
   5-Deoxyadenosine + H2O → 5-deoxyribose + Adenine  (cytosol)

3. acetylornithine transaminase (ACOTA), EC 2.6.1.11
   N(2)-acetyl-L-ornithine + 2-Oxoglutarate ⇌ 2-acetamido-5-oxopentanoate + L-glutamate  (cytosol)
   Genes: 398525.3.5302_7.peg or 398525.3.5303_7.peg
   MetaNetX MNXR30610

4. glutamate 5-kinase (GLU5K), EC 2.7.2.11
   ATP + L-glutamate → ADP + L-Glutamate 5-phosphate  (cytosol)
   Genes: 398525.3.1783.peg
   MetaNetX MNXR32778

5. Glutamate-5-semialdehyde dehydrogenase, reversible (G5SDr), EC 1.2.1.41
   L-Glutamate 5-phosphate + H+ + NADPH ⇌ L-Glutamate 5-semialdehyde + NADP+ + phosphate  (cytosol)
   Genes: 398525.3.1782.peg
   MetaNetX MNXR2454

6. ornithine transacetylase (ORNTAC), EC 2.3.1.35
   N(2)-acetyl-L-ornithine + L-glutamate ⇌ N-acetyl-L-glutamate(2-) + Ornithine  (cytosol)
   Genes: 398525.3.1855_17.peg or 398525.3.5137_17.peg or 398525.3.5495_17.peg or 398525.3.6345_17.peg
   MetaNetX MNXR32051

7. acetylglutamate kinase (ACGK), EC 2.7.2.8
   N-acetyl-L-glutamate(2-) + ATP → N-acetyl-L-gamma-glutamyl phosphate(3-) + ADP  (cytosol)
   Genes: 398525.3.1142_19_1.peg
   MetaNetX MNXR382

8. putative succinylornthine synthesis (hypothetical reaction) (HYPSUCORNS)
   Ornithine + Succinate → H2O + N2-Succinyl-L-ornithine  (cytosol)

9. ornithine cyclodeaminase (ORNCD), EC 4.3.1.12
   Ornithine → Ammonium + L-proline  (cytosol)
   Genes: 398525.3.6549.peg or 398525.3.9030.peg
   MetaNetX MNXR83536

10. L-ProlineNADP+ 5-oxidoreductase (P5CRyr), EC 1.5.1.2
   NADP+ + L-proline ⇌ 1-Pyrroline-5-carboxylate + 2 H+ + NADPH  (cytosol)
   Genes: 398525.3.peg.2867
   MetaNetX MNXR7299

11. L-ProlineNAD+ 5-Oxidoreductase (PRO1x), EC 1.5.1.2, 1.5.99.8
   NAD+ + L-proline → 1-Pyrroline-5-carboxylate + 2 H+ + NADH  (cytosol)
   Genes: g.32186.CDS.2634
   Rhea 14108; KEGG R01248; MetaNetX MNXR102303

12. Proline Dehydrogenase (PROD2), EC 1.5.-.-, 1.5.99.8
   FAD + L-proline → 1-Pyrroline-5-carboxylate + FADH2 + H+  (cytosol)
   Genes: g.32186.CDS.8650
   KEGG R10507; MetaNetX MNXR103187

13. ornithine transaminase (ORNTA), EC 2.6.1.13
   2-Oxoglutarate + Ornithine → L-Glutamate 5-semialdehyde + L-glutamate  (cytosol)
   Genes: g.32186.CDS.4325
   MetaNetX MNXR32050

14. allophanate hydrolase (ALPHNH), EC 3.5.1.54
   Allophanate + H2O + 3 H+ → 2 CO2 + 2 Ammonium  (cytosol)
   Genes: g.32186.CDS.2842 or ((g.32186.CDS.5437 or g.32186.CDS.4300) and (g.32186.CDS.4238 or g.32186.CDS.5611 or g.32186.CDS.7649))
   MetaNetX MNXR81667

15. amidase (AMID), EC 3.5.1.4
   4-Guanidinobutanamide + H2O → 4-Guanidinobutanoate + Ammonium  (cytosol)
   Genes: g.32186.CDS.4791
   MetaNetX MNXR81677

16. amidase (AMID2), EC 3.5.1.4
   H2O + 2-Phenylacetamide → Ammonium + phenylacetate  (cytosol)
   Genes: g.32186.CDS.4791
   MetaNetX MNXR81678

17. amidase (AMID4), EC 3.5.1.4
   Acetamide + H2O → Acetate + Ammonium  (cytosol)
   Genes: g.32186.CDS.4791
   MetaNetX MNXR81680

18. amidase (AMID5), EC 3.5.1.4
   Acrylamide + H2O → acrylate + Ammonium  (cytosol)
   Genes: g.32186.CDS.4791
   MetaNetX MNXR81681

19. arginine decarboxylase (ARGDC), EC 4.1.1.19
   L-arginine + H+ → agmatinium(2+) + CO2  (cytosol)
   Genes: g.32186.CDS.2905
   MetaNetX MNXR778

20. Agmantine deiminase (AGMD), EC 3.5.3.12
   agmatinium(2+) + H2O → N-Carbamoylputrescine + Ammonium  (cytosol)
   Genes: g.32186.CDS.6909
   MetaNetX MNXR81576

21. agmatinase (AGMT), EC 3.5.3.11
   agmatinium(2+) + H2O → Putrescine + Urea  (cytosol)
   Genes: g.32186.CDS.5336
   MetaNetX MNXR558

22. urease (UREA), EC 3.5.1.5
   H2O + 2 H+ + Urea → CO2 + 2 Ammonium  (cytosol)
   Genes: (g.32186.CDS.1978 and g.32186.CDS.2122 and g.32186.CDS.2109) or (g.32186.CDS.2404 and g.32186.CDS.2129 and g.32186.CDS.2148 and g.32186.CDS.2559)
   MetaNetX MNXR84402

23. Carbamate kinase (CBMKr), EC 2.7.2.2
   ATP + CO2 + Ammonium ⇌ ADP + Carbamoyl phosphate + 2 H+  (cytosol)
   Genes: g.32186.CDS.8047
   MetaNetX MNXR81878

24. N-acetylornithine carbamoyltransferase (ACOCT), EC 2.1.3.9
   N(2)-acetyl-L-ornithine + Carbamoyl phosphate → N-Acetyl-L-citrulline + phosphate  (cytosol)
   Genes: 398525.3.peg.2339
   MetaNetX MNXR8742

25. L-Erythro-4-Hydroxyglutamate:2-Oxoglutarate Aminotransferase (EHGLAT), EC 2.6.1.1
   2-Oxoglutarate + erythro-4-hydroxy-L-glutamate(1-) → 4-hydroxy-2-oxoglutarate(2-) + L-glutamate  (cytosol)
   Genes: g.32186.CDS.200 or g.32186.CDS.3190 or g.32186.CDS.638 or g.32186.CDS.3722 or g.32186.CDS.4773 or g.32186.CDS.4769 or g.32186.CDS.8260 or g.32186.CDS.4200 or g.32186.CDS.5457 or g.32186.CDS.6736 or g.32186.CDS.6201
   MetaNetX MNXR33771

26. gamma-glutamyl-gamma aminobutyric acid dehydrogenase (GGGABADr), EC 1.2.1.-
   gamma-glutamyl-gamma-butyraldehyde + H2O + NADP+ ⇌ gamma-glutamyl-gamma aminobutyric acid + 2 H+ + NADPH  (cytosol)
   Genes: g.32186.CDS.5655 or g.32186.CDS.1254
   MetaNetX MNXR2598

27. Gamma-glutamyl-gamma aminobutyric acid dehydrogenase, NAD (GGGABARr), EC 1.2.1.-
   gamma-glutamyl-gamma-butyraldehyde + H2O + NAD+ ⇌ gamma-glutamyl-gamma aminobutyric acid + 2 H+ + NADH  (cytosol)
   Genes: g.32186.CDS.5655 or g.32186.CDS.1254
   MetaNetX MNXR85589

28. 5-Methylthioadenosine Phosphorylase (MTAP), EC 2.4.2.28
   5-Methylthioadenosine + phosphate → 5-Methylthio-5-deoxy-D-ribose 1-phosphate + Adenine  (cytosol)
   Genes: g.32186.CDS.7445
   Rhea 11855; KEGG R01402; MetaNetX MNXR101745

29. 5-Methylthioribose-1-Phosphate Isomerase (MTRI), EC 5.3.1.23
   5-Methylthio-5-deoxy-D-ribose 1-phosphate ⇌ 5-Methylthio-5-deoxy-D-ribulose 1-phosphate  (cytosol)
   Genes: g.32186.CDS.7593
   Rhea 19992; KEGG R04420; MetaNetX MNXR101759

30. 5-methylthioribose kinase (MTRK), EC 2.7.1.100
   5-Methylthio-D-ribose + ATP → 5-Methylthio-5-deoxy-D-ribose 1-phosphate + ADP + H+  (cytosol)
   Genes: g.32186.CDS.5563
   MetaNetX MNXR3651

31. Proline dehydrogenase (trans-4-Hydroxy-L-proline) (PROD3), EC 1.5.99.8
   trans-4-hydroxy-L-proline + FAD ⇌ L-1-Pyrroline-3-hydroxy-5-carboxylate + FADH2 + H+  (cytosol)
   Genes: g.32186.CDS.8650
   MetaNetX MNXR85051

32. N-succinyl-L-citrulline desuccinylase (spontaneous) (SUCCITRDSs)
   H2O + N-succinyl-L-citrulline → L-citrulline + H+ + Succinate  (cytosol)